L-isoleucine biosynthesis in Paractinoplanes abujensis

Class: Amino-acid biosynthesis. Proteins placed by automatic annotation (unreviewed entries).

Sub-pathway: 2-oxobutanoate from pyruvate
Step 1 of 3: (R)-citramalate synthase (EC 2.3.3.21). Genes: BKA14_007330 (A0A7W7CYX4)
  pyruvate + acetyl-CoA + H2O = (3R)-citramalate + CoA + H(+) [RHEA:19045]

Sub-pathway: L-isoleucine from 2-oxobutanoate
Step 1 of 4: acetolactate synthase (EC 2.2.1.6). Genes: BKA14_007317 (A0A7W7CYT0), BKA14_007318 (A0A7W7CYT6)
  2 pyruvate + H(+) = (2S)-2-acetolactate + CO2 [RHEA:25249]
Step 2 of 4: ketol-acid reductoisomerase (NADP(+)) (EC 1.1.1.86); ketol-acid reductoisomerase [NAD(P)(+)] (EC 1.1.1.383). Genes: ilvC (BKA14_007319, A0A7W7CYW3)
  (2R)-2,3-dihydroxy-3-methylbutanoate + NADP(+) = (2S)-2-acetolactate + NADPH + H(+) [RHEA:22068]
  (2R,3R)-2,3-dihydroxy-3-methylpentanoate + NADP(+) = (S)-2-ethyl-2-hydroxy-3-oxobutanoate + NADPH + H(+) [RHEA:13493]
Step 3 of 4: dihydroxy-acid dehydratase (EC 4.2.1.9). Genes: ilvD (BKA14_007315, A0A7W7CYV9)
  (2R,3R)-2,3-dihydroxy-3-methylpentanoate = (S)-3-methyl-2-oxopentanoate + H2O [RHEA:27694]
  (2R)-2,3-dihydroxy-3-methylbutanoate = 3-methyl-2-oxobutanoate + H2O [RHEA:24809]
Step 4 of 4: branched-chain-amino-acid transaminase (EC 2.6.1.42). Genes: BKA14_007328 (A0A7W7G692)
  L-isoleucine + 2-oxoglutarate = (S)-3-methyl-2-oxopentanoate + L-glutamate [RHEA:24801]
  L-valine + 2-oxoglutarate = 3-methyl-2-oxobutanoate + L-glutamate [RHEA:24813]
  L-leucine + 2-oxoglutarate = 4-methyl-2-oxopentanoate + L-glutamate [RHEA:18321]
